Organism: Deinococcus psychrotolerans. Proteins placed by automatic annotation (unreviewed entries).

Member: glycine hydroxymethyltransferase (EC 2.1.2.1). Genes: glyA (EHF33_04955, A0A3G8YM11)
  (6R)-5,10-methylene-5,6,7,8-tetrahydrofolate + glycine + H2O = (6S)-5,6,7,8-tetrahydrofolate + L-serine [RHEA:15481]
Member: methylenetetrahydrofolate dehydrogenase (NADP(+)) (EC 1.5.1.5); methenyltetrahydrofolate cyclohydrolase (EC 3.5.4.9). Genes: folD (EHF33_06675, A0A3G8YLI8), folD (EHF33_13460, A0A3G8YPR7)
  (6R)-5,10-methylene-5,6,7,8-tetrahydrofolate + NADP(+) = (6R)-5,10-methenyltetrahydrofolate + NADPH [RHEA:22812]
  (6R)-5,10-methenyltetrahydrofolate + H2O = (6R)-10-formyltetrahydrofolate + H(+) [RHEA:23700]
Other members. Genes: EHF33_06615 (A0A3G8YQA4)

Pathway: tetrahydrofolate interconversion (one-carbon metabolism) in Deinococcus psychrotolerans.
